# Protein modification > glycosylation > N-linked glycosylation > oligosaccharyl transferase (OST) complex > component STT3

Organism: Oryza sativa Japonica Group
Source: MapMan bin assignment (MapMan store resource 541)

Genes assigned to this bin (2):
- LOC4337389 (dolichyl-diphosphooligosaccharide--protein glycosyltransferase subunit STT3B-like)
- LOC4339345 (dolichyl-diphosphooligosaccharide--protein glycosyltransferase subunit STT3A-like)

Identifier: 18.1.1.5.7
Parent bin: Protein modification > glycosylation > N-linked glycosylation > oligosaccharyl transferase (OST) complex
